Streptomyces graminofaciens A-8890
==================================

Carbohydrate-active enzymes of this genome, by CAZy family (locus or protein name [GenBank protein]).
Taxonomy ID: 68212
Lineage: cellular organisms; Bacteria; Bacillati; Actinomycetota; Actinomycetes; Kitasatosporales; Streptomycetaceae; Streptomyces; Streptomyces griseus group; Streptomyces halstedii subgroup
Glycoside Hydrolases (GH) in 223 proteins; GlycosylTransferases (GT) in 68 proteins; Polysaccharide Lyases (PL) in 24 proteins; Carbohydrate Esterases (CE) in 25 proteins; Auxiliary Activitys (AA) in 4 proteins; Carbohydrate-Binding Modules (CBM) in 120 proteins

GH1
  SGFS_047360 [BBC33442.1]
  SGFS_027690 [BBC31475.1]
  SGFS_077580 [BBC36464.1]
  SGFS_098150 (fragment) [BBC38521.1]
  SGFS_098380 [BBC38544.1]
GH2
  SGFS_061710 [BBC34877.1]
  SGFS_013790 (fragment) [BBC30085.1]
  SGFS_034450 [BBC32151.1]
  SGFS_028400 [BBC31546.1]
  SGFS_032970 [BBC32003.1]
  SGFS_027710 [BBC31477.1]
  SGFS_013780 (fragment) [BBC30084.1]
  SGFS_090620 [BBC37768.1]
  SGFS_101710 [BBC38877.1]
GH3
  SGFS_043300 [BBC33036.1]
  SGFS_043700 [BBC33076.1]
  SGFS_040100 [BBC32716.1]
  SGFS_021770 [BBC30883.1]
  SGFS_017570 [BBC30463.1]
  SGFS_024270 [BBC31133.1]
  SGFS_103050 [BBC39011.1]
  SGFS_098300 [BBC38536.1]
  SGFS_103010 [BBC39007.1]
  SGFS_074530 [BBC36159.1]
  SGFS_080450 [BBC36751.1]
  SGFS_072620 [BBC35968.1]
GH3+CBM6
  SGFS_038840 [BBC32590.1]
GH4
  SGFS_028330 [BBC31539.1]
  SGFS_076030 [BBC36309.1]
GH5
  SGFS_101950 [BBC38901.1]
  SGFS_103020 (fragment) [BBC39008.1]
  SGFS_100530 (fragment) [BBC38759.1]
GH5+CBM2
  SGFS_055000 [BBC34206.1]
  SGFS_096010 [BBC38307.1]
GH5+CBM46
  SGFS_024490 [BBC31155.1]
GH6
  SGFS_047820 [BBC33488.1]
  SGFS_041950 [BBC32901.1]
  SGFS_093380 [BBC38044.1]
GH10
  SGFS_071980 [BBC35904.1]
GH10+CBM13
  SGFS_009380 [BBC29644.1]
GH10+CBM2
  SGFS_072670 [BBC35973.1]
GH10+GH62
  SGFS_100180 [BBC38724.1]
GH11
  SGFS_090420 [BBC37748.1]
GH12
  SGFS_038770 [BBC32583.1]
GH12+CBM2
  SGFS_100500 [BBC38756.1]
GH13
  SGFS_041590 [BBC32865.1]
  SGFS_041600 [BBC32866.1]
  SGFS_003630 (fragment) [BBC29072.1]
  SGFS_012540 [BBC29960.1]
  SGFS_012610 (fragment) [BBC29967.1]
  SGFS_012530 [BBC29959.1]
  SGFS_012200 [BBC29926.1]
  SGFS_033600 [BBC32066.1]
  SGFS_083510 [BBC37057.1]
  SGFS_083530 [BBC37059.1]
GH13+CBM41+CBM41+CBM48+GH13
  SGFS_083540 [BBC37060.1]
GH15
  SGFS_025820 [BBC31288.1]
  SGFS_089250 [BBC37631.1]
  SGFS_079440 [BBC36650.1]
  SGFS_088540 [BBC37560.1]
GH16+CBM6
  SGFS_028530 [BBC31559.1]
GH18
  SGFS_070570 [BBC35763.1]
  SGFS_093590 [BBC38065.1]
GH20
  SGFS_048810 [BBC33587.1]
  SGFS_024630 [BBC31169.1]
  SGFS_073770 [BBC36083.1]
GH23
  SGFS_057170 [BBC34423.1]
  SGFS_031230 [BBC31829.1]
GH25
  SGFS_051300 [BBC33836.1]
  SGFS_088390 [BBC37545.1]
GH27+CBM13
  SGFS_061690 [BBC34875.1]
GH27+CBM35+CBM13
  SGFS_029860 [BBC31692.1]
  SGFS_079220 [BBC36628.1]
GH28
  SGFS_033140 [BBC32020.1]
GH29
  SGFS_013700 [BBC30076.1]
  SGFS_024620 [BBC31168.1]
GH29+CBM13
  SGFS_100480 [BBC38754.1]
GH29+CBMnc
  SGFS_031850 [BBC31891.1]
  SGFS_100770 [BBC38783.1]
GH30
  SGFS_047970 [BBC33503.1]
GH30+CBM13
  SGFS_062410 [BBC34947.1]
  SGFS_021870 [BBC30893.1]
  SGFS_025960 [BBC31302.1]
  SGFS_100170 (fragment) [BBC38723.1]
GH30+CBM32+CBM32
  SGFS_017590 [BBC30465.1]
GH31
  SGFS_038650 [BBC32571.1]
  SGFS_049080 [BBC33614.1]
  SGFS_094040 [BBC38110.1]
GH32
  SGFS_017580 [BBC30464.1]
  SGFS_079550 [BBC36661.1]
GH32+CBM38
  SGFS_017510 [BBC30457.1]
GH32+CBM38+GH32
  SGFS_079060 [BBC36612.1]
GH35
  SGFS_034000 [BBC32106.1]
  SGFS_034010 [BBC32107.1]
GH36
  SGFS_038760 [BBC32582.1]
  SGFS_029020 [BBC31608.1]
  SGFS_026570 [BBC31363.1]
  SGFS_078420 [BBC36548.1]
GH38
  SGFS_028320 [BBC31538.1]
  SGFS_103100 [BBC39016.1]
GH39
  SGFS_090040 [BBC37710.1]
GH39+CBM35+CBM35+CBM35
  SGFS_038710 [BBC32577.1]
GH42
  SGFS_038790 [BBC32585.1]
  SGFS_047430 [BBC33449.1]
  SGFS_024560 [BBC31162.1]
  SGFS_024360 [BBC31142.1]
  SGFS_012410 [BBC29947.1]
GH43
  SGFS_033060 [BBC32012.1]
  SGFS_087910 [BBC37497.1]
GH43+CBM13
  SGFS_063190 [BBC35025.1]
  SGFS_024110 [BBC31117.1]
  SGFS_033050 [BBC32011.1]
  SGFS_082690 [BBC36975.1]
  SGFS_100580 [BBC38764.1]
GH43+CBM42
  SGFS_061680 [BBC34874.1]
  SGFS_062670 [BBC34973.1]
  SGFS_062680 [BBC34974.1]
  SGFS_029850 [BBC31691.1]
  SGFS_029890 [BBC31695.1]
  SGFS_029000 [BBC31606.1]
  SGFS_100550 [BBC38761.1]
  SGFS_082700 [BBC36976.1]
  SGFS_089890 [BBC37695.1]
GH43+CBM91
  SGFS_009440 [BBC29650.1]
  SGFS_033230 [BBC32029.1]
  SGFS_024470 [BBC31153.1]
  SGFS_087810 [BBC37487.1]
  SGFS_100190 [BBC38725.1]
GH43+GH43
  SGFS_010720 [BBC29778.1]
  SGFS_096880 [BBC38394.1]
GH46
  SGFS_031620 [BBC31868.1]
GH51
  SGFS_008190 [BBC29525.1]
  SGFS_092020 [BBC37908.1]
  SGFS_080120 [BBC36718.1]
GH62
  SGFS_015390 [BBC30245.1]
  SGFS_100030 (fragment) [BBC38709.1]
GH63
  SGFS_052270 [BBC33933.1]
  SGFS_078060 [BBC36512.1]
GH64
  SGFS_027170 [BBC31423.1]
GH65
  SGFS_009110 [BBC29617.1]
GH65+CBM32
  SGFS_026450 [BBC31351.1]
GH74
  SGFS_038800 [BBC32586.1]
GH74+CBM2
  SGFS_029470 [BBC31653.1]
GH75
  SGFS_012030 [BBC29909.1]
GH77
  SGFS_076160 [BBC36322.1]
GH78
  SGFS_058020 [BBC34508.1]
  SGFS_000970 [BBC28806.1]
  SGFS_003530 [BBC29062.1]
  SGFS_024260 [BBC31132.1]
  SGFS_024160 [BBC31122.1]
  SGFS_024430 [BBC31149.1]
  SGFS_027670 [BBC31473.1]
GH84
  SGFS_103130 [BBC39019.1]
GH89
  SGFS_031610 [BBC31867.1]
GH89+CBM108
  SGFS_083590 [BBC37065.1]
GH93+CBM13
  SGFS_024570 [BBC31163.1]
GH93+CBM13+CBM13
  SGFS_023700 [BBC31076.1]
  SGFS_024410 [BBC31147.1]
GH95
  SGFS_038780 [BBC32584.1]
GH97
  SGFS_063200 [BBC35026.1]
GH114
  SGFS_053130 [BBC34019.1]
  SGFS_013880 [BBC30094.1]
  SGFS_084050 [BBC37111.1]
GH115
  SGFS_071970 [BBC35903.1]
GH121
  SGFS_026040 [BBC31310.1]
  SGFS_025980 [BBC31304.1]
GH127
  SGFS_025990 [BBC31305.1]
GH135
  SGFS_013890 [BBC30095.1]
GH136+CBM16+CBM16
  SGFS_008220 [BBC29528.1]
GH141+CBM47+CBM13
  SGFS_100680 [BBC38774.1]
GH142+CBM35+GH142+CBMnc
  SGFS_100800 [BBC38786.1]
GH146
  SGFS_060300 [BBC34736.1]
  SGFS_025970 [BBC31303.1]
GH154
  SGFS_033020 [BBC32008.1]
  SGFS_088240 [BBC37530.1]
GH159
  SGFS_008200 [BBC29526.1]
GH171
  SGFS_090520 [BBC37758.1]
GH176
  SGFS_036570 [BBC32363.1]
  SGFS_079470 (fragment) [BBC36653.1]
  SGFS_078050 [BBC36511.1]
GH178
  SGFS_081270 [BBC36833.1]
GH184
  SGFS_018700 [BBC30576.1]
  SGFS_020690 [BBC30775.1]
GHnc
  SGFS_051360 [BBC33842.1]
  SGFS_044350 [BBC33141.1]
  SGFS_047440 (fragment) [BBC33450.1]
  SGFS_000300 [BBC28739.1]
  SGFS_086170 [BBC37323.1]
  SGFS_088960 [BBC37602.1]
  SGFS_075150 (fragment) [BBC36221.1]
GHnc+CBM50
  SGFS_050540 [BBC33760.1]
  SGFS_024810 [BBC31187.1]
  SGFS_089490 [BBC37655.1]
GT1
  SGFS_055550 [BBC34261.1]
  SGFS_033520 [BBC32058.1]
  SGFS_016160 [BBC30322.1]
  SGFS_101980 [BBC38904.1]
GT2
  SGFS_049270 [BBC33633.1]
  SGFS_058350 [BBC34541.1]
  SGFS_049460 [BBC33652.1]
  SGFS_049980 [BBC33704.1]
  SGFS_066790 [BBC35385.1]
  SGFS_060030 [BBC34709.1]
  SGFS_061120 [BBC34818.1]
  SGFS_053420 [BBC34048.1]
  SGFS_041970 [BBC32903.1]
  SGFS_047800 [BBC33486.1]
  SGFS_046380 [BBC33344.1]
  SGFS_049330 [BBC33639.1]
  SGFS_049260 [BBC33632.1]
  SGFS_046360 [BBC33342.1]
  SGFS_049250 [BBC33631.1]
  SGFS_047190 [BBC33425.1]
  SGFS_020950 (fragment) [BBC30801.1]
  SGFS_036750 [BBC32381.1]
  SGFS_023890 [BBC31095.1]
  SGFS_014390 [BBC30145.1]
  SGFS_035890 [BBC32295.1]
  SGFS_020830 (fragment) [BBC30789.1]
  SGFS_093650 [BBC38071.1]
  SGFS_090080 [BBC37714.1]
GT4
  SGFS_044390 [BBC33145.1]
  SGFS_056520 [BBC34358.1]
  SGFS_049450 [BBC33651.1]
  SGFS_069640 [BBC35670.1]
  SGFS_071000 [BBC35806.1]
  SGFS_024780 [BBC31184.1]
  SGFS_028850 [BBC31591.1]
  SGFS_035820 [BBC32288.1]
  SGFS_013940 [BBC30100.1]
  SGFS_035740 [BBC32280.1]
  SGFS_089220 [BBC37628.1]
  SGFS_081250 [BBC36831.1]
  SGFS_093760 [BBC38082.1]
  SGFS_092710 [BBC37977.1]
  SGFS_084030 [BBC37109.1]
  SGFS_084630 [BBC37169.1]
  SGFS_075220 [BBC36228.1]
  SGFS_093770 [BBC38083.1]
  SGFS_075170 [BBC36223.1]
GT20
  SGFS_055720 [BBC34278.1]
GT28
  SGFS_085170 [BBC37223.1]
  SGFS_082140 [BBC36920.1]
GT35
  SGFS_041570 [BBC32863.1]
GT39
  SGFS_051400 [BBC33846.1]
GT51
  SGFS_048200 [BBC33526.1]
  SGFS_045500 [BBC33256.1]
  SGFS_059700 [BBC34676.1]
  SGFS_067440 [BBC35450.1]
  SGFS_080780 [BBC36784.1]
GT81
  SGFS_055710 [BBC34277.1]
GT87
  SGFS_081080 [BBC36814.1]
GT119
  SGFS_060260 [BBC34732.1]
  SGFS_076820 [BBC36388.1]
GTnc
  SGFS_068280 [BBC35534.1]
  SGFS_049850 [BBC33691.1]
  SGFS_026730 [BBC31379.1]
  SGFS_020840 [BBC30790.1]
  SGFS_090070 [BBC37713.1]
PL1
  SGFS_061150 [BBC34821.1]
  SGFS_025950 [BBC31301.1]
  SGFS_015410 [BBC30247.1]
  SGFS_087780 [BBC37484.1]
  SGFS_087850 [BBC37491.1]
PL1+CE8
  SGFS_095890 [BBC38295.1]
  SGFS_087820 [BBC37488.1]
PL3
  SGFS_015420 [BBC30248.1]
  SGFS_087940 [BBC37500.1]
PL4
  SGFS_033040 [BBC32010.1]
  SGFS_087930 [BBC37499.1]
PL8
  SGFS_040030 [BBC32709.1]
PL9
  SGFS_070080 [BBC35714.1]
  SGFS_005130 [BBC29222.1]
  SGFS_087920 [BBC37498.1]
  SGFS_087890 [BBC37495.1]
PL11
  SGFS_026510 [BBC31357.1]
  SGFS_029480 [BBC31654.1]
PL12
  SGFS_035790 [BBC32285.1]
PL26
  SGFS_026540 (fragment) [BBC31360.1]
  SGFS_026530 (fragment) [BBC31359.1]
  SGFS_092590 [BBC37965.1]
PL42
  SGFS_101080 [BBC38814.1]
CE1+CBM2
  SGFS_015380 [BBC30244.1]
CE2
  SGFS_096080 [BBC38314.1]
CE4
  SGFS_063020 [BBC35008.1]
  SGFS_082130 [BBC36919.1]
  SGFS_090430 [BBC37749.1]
  SGFS_096700 [BBC38376.1]
  SGFS_089900 [BBC37696.1]
CE4+GT2
  SGFS_070600 [BBC35766.1]
  SGFS_049030 [BBC33609.1]
CE7
  SGFS_012170 [BBC29923.1]
CE8
  SGFS_018400 [BBC30546.1]
  SGFS_022370 [BBC30943.1]
  SGFS_087870 [BBC37493.1]
  SGFS_087860 [BBC37492.1]
CE9
  SGFS_055770 [BBC34283.1]
CE12
  SGFS_033030 [BBC32009.1]
  SGFS_087840 [BBC37490.1]
CE14
  SGFS_044910 [BBC33197.1]
  SGFS_046420 [BBC33348.1]
  SGFS_003980 [BBC29107.1]
  SGFS_096610 [BBC38367.1]
CEnc+CEnc
  SGFS_016020 [BBC30308.1]
AA10
  SGFS_047770 [BBC33483.1]
  SGFS_033790 [BBC32085.1]
  SGFS_089950 [BBC37701.1]
AA10+CBM2
  SGFS_034650 [BBC32171.1]
CBM2
  SGFS_032880 [BBC31994.1]
CBM2+GH18
  SGFS_042280 [BBC32934.1]
CBM2+GH48
  SGFS_029460 [BBC31652.1]
  SGFS_100520 [BBC38758.1]
CBM2+GH5
  SGFS_029450 [BBC31651.1]
CBM2+GH6
  SGFS_029440 [BBC31650.1]
  SGFS_100540 [BBC38760.1]
CBM4+GH9
  SGFS_101720 [BBC38878.1]
CBM6
  SGFS_029180 [BBC31624.1]
CBM12+GH19
  SGFS_006230 [BBC29329.1]
CBM13
  SGFS_056120 [BBC34318.1]
  SGFS_063770 [BBC35083.1]
  SGFS_055860 [BBC34292.1]
  SGFS_003690 [BBC29078.1]
  SGFS_034720 [BBC32178.1]
  SGFS_082910 [BBC36997.1]
CBM13+CEnc
  SGFS_009370 [BBC29643.1]
CBM13+GH29
  SGFS_100250 [BBC38731.1]
CBM13+GH43
  SGFS_026050 [BBC31311.1]
CBM13+GH62
  SGFS_009390 [BBC29645.1]
CBM16
  SGFS_011600 [BBC29866.1]
CBM25+CBM25+GH13
  SGFS_013690 (fragment) [BBC30075.1]
CBM32
  SGFS_095960 [BBC38302.1]
CBM32+CBM13+GH29
  SGFS_100560 [BBC38762.1]
CBM32+GH29+CBM13
  SGFS_100590 [BBC38765.1]
CBM32+GH92+CBMnc
  SGFS_034620 [BBC32168.1]
CBM35
  SGFS_055800 [BBC34286.1]
CBM35+GH39+CBM35+CBM35
  SGFS_052220 [BBC33928.1]
CBM35+GH39+CBM35+CBM35+CBM13
  SGFS_052280 [BBC33934.1]
CBM35+PL9
  SGFS_062310 [BBC34937.1]
CBM42
  SGFS_087480 [BBC37454.1]
CBM48+GH13
  SGFS_041620 [BBC32868.1]
  SGFS_041160 [BBC32822.1]
  SGFS_033630 [BBC32069.1]
  SGFS_012560 [BBC29962.1]
  SGFS_033590 [BBC32065.1]
  SGFS_012490 [BBC29955.1]
CBM50
  SGFS_050550 [BBC33761.1]
  SGFS_000460 [BBC28755.1]
  SGFS_078820 [BBC36588.1]
CBM50+GHnc
  SGFS_070950 [BBC35801.1]
CBM61+GH53
  SGFS_012400 [BBC29946.1]
CBM63
  SGFS_029670 [BBC31673.1]
  SGFS_100490 [BBC38755.1]
  SGFS_096020 [BBC38308.1]
CBM66+CBM66+CBM67+GH78
  SGFS_082590 [BBC36965.1]
CBM67+GH78
  SGFS_098310 [BBC38537.1]
CBM108+CBM108
  SGFS_033130 [BBC32019.1]
CBMnc
  SGFS_050220 [BBC33728.1]
  SGFS_101750 [BBC38881.1]
CBMnc+GH78+CBM32
  SGFS_029870 (fragment) [BBC31693.1]
CBMnc+GH78+CBM32+CBM32
  SGFS_024100 [BBC31116.1]